# Glycolysis / Gluconeogenesis - Methylophaga thalassica
KEGG pathway mtha00010
Organism: Methylophaga thalassica (Prokaryotes > Bacteria > other Gammaproteobacteria > Methylophaga)
The steps and any description are KEGG's general ones. This genome's genes are matched to them by orthology.
Class: Metabolism > Carbohydrate metabolism

[Glycolysis, core module involving three-carbon compounds (module M00002, complete in this genome)]
(1) Glycerone phosphate <=> D-Glyceraldehyde 3-phosphate. D-Glyceraldehyde 3-phosphate <=> Glycerone phosphate (R01015, EC 5.3.1.1). Catalysed by triosephosphate isomerase (TIM): tpiA (VSX76_13395).
(2) D-Glyceraldehyde 3-phosphate <=> 3-Phospho-D-glyceroyl phosphate. D-Glyceraldehyde 3-phosphate + Orthophosphate + NAD+ <=> 3-Phospho-D-glyceroyl phosphate + NADH + H+ (R01061, EC 1.2.1.12, 1.2.1.59). Catalysed by glyceraldehyde 3-phosphate dehydrogenase (phosphorylating): gap (VSX76_03685); glyceraldehyde-3-phosphate dehydrogenase (NAD(P)+) (phosphorylating): VSX76_01635. Alternatively: D-Glyceraldehyde 3-phosphate + Orthophosphate + NADP+ <=> 3-Phospho-D-glyceroyl phosphate + NADPH + H+ (R01063, EC 1.2.1.59). Catalysed by glyceraldehyde-3-phosphate dehydrogenase (NAD(P)+) (phosphorylating): VSX76_01635.
(3) 3-Phospho-D-glyceroyl phosphate <=> 3-Phospho-D-glycerate. ATP + 3-Phospho-D-glycerate <=> ADP + 3-Phospho-D-glyceroyl phosphate (R01512, EC 2.7.2.3). Catalysed by phosphoglycerate kinase: VSX76_03690.
(4) 3-Phospho-D-glycerate <=> 2-Phospho-D-glycerate. 2-Phospho-D-glycerate <=> 3-Phospho-D-glycerate (R01518, EC 5.4.2.12). Catalysed by 2,3-bisphosphoglycerate-independent phosphoglycerate mutase: gpmI (VSX76_02905).
(5) 2-Phospho-D-glycerate <=> Phosphoenolpyruvate. 2-Phospho-D-glycerate <=> Phosphoenolpyruvate + H2O (R00658, EC 4.2.1.11). Catalysed by enolase 1/2/3: eno (VSX76_07775).
(6) Phosphoenolpyruvate => Pyruvate. ATP + Pyruvate <=> ADP + Phosphoenolpyruvate (R00200, EC 2.7.1.40). Catalysed by pyruvate kinase: pyk (VSX76_03695).

[Pyruvate oxidation, pyruvate => acetyl-CoA (module M00307, complete in this genome)]
(1) Pyruvate + Thiamin diphosphate => 2-(alpha-Hydroxyethyl)thiamine diphosphate. Pyruvate + Thiamin diphosphate <=> 2-(alpha-Hydroxyethyl)thiamine diphosphate + CO2 (R00014, EC 1.2.4.1). Catalysed by pyruvate dehydrogenase E1 component: aceE (VSX76_11010).
(2) 2-(alpha-Hydroxyethyl)thiamine diphosphate + Enzyme N6-(lipoyl)lysine <=> [Dihydrolipoyllysine-residue acetyltransferase] S-acetyldihydrolipoyllysine + Thiamin diphosphate (R03270, EC 1.2.4.1). Catalysed by pyruvate dehydrogenase E1 component: aceE.
(3) [Dihydrolipoyllysine-residue acetyltransferase] S-acetyldihydrolipoyllysine <=> Acetyl-CoA + Enzyme N6-(dihydrolipoyl)lysine. Acetyl-CoA + Enzyme N6-(dihydrolipoyl)lysine <=> CoA + [Dihydrolipoyllysine-residue acetyltransferase] S-acetyldihydrolipoyllysine (R02569, EC 2.3.1.12). Catalysed by pyruvate dehydrogenase E2 component (dihydrolipoyllysine-residue acetyltransferase): VSX76_11005.
Alternative to steps 1-3: Pyruvate => Acetyl-CoA. Pyruvate + CoA + NAD+ <=> Acetyl-CoA + CO2 + NADH + H+ (R00209, EC 1.2.1.104). Catalysed by pyruvate dehydrogenase E1 component: aceE; dihydrolipoyl dehydrogenase: VSX76_05450, lpdA (VSX76_11000); pyruvate dehydrogenase E2 component (dihydrolipoyllysine-residue acetyltransferase): VSX76_11005.
(4) Enzyme N6-(dihydrolipoyl)lysine <=> Enzyme N6-(lipoyl)lysine. Enzyme N6-(dihydrolipoyl)lysine + NAD+ <=> Enzyme N6-(lipoyl)lysine + NADH + H+ (R07618, EC 1.8.1.4). Catalysed by dihydrolipoyl dehydrogenase: VSX76_05450, lpdA.

[Glycolysis (Embden-Meyerhof pathway), glucose => pyruvate (module M00001, partly present)]
(1) alpha-D-Glucose => alpha-D-Glucose 6-phosphate. ATP + alpha-D-Glucose <=> ADP + alpha-D-Glucose 6-phosphate (R01786, EC 2.7.1.2). Catalysed by glucokinase: glk (VSX76_13730).
(2) alpha-D-Glucose 6-phosphate <=> D-Fructose 6-phosphate (R13199, EC 5.3.1.9). Catalysed by glucose-6-phosphate isomerase: pgi (VSX76_00100), pgi (VSX76_12005).
(3) D-Fructose 6-phosphate => D-Fructose 1,6-bisphosphate. Reaction R00756 or R05805. No gene is listed for this step.
(4) D-Fructose 1,6-bisphosphate <=> Glycerone phosphate + D-Glyceraldehyde 3-phosphate (R01068, EC 4.1.2.13). Catalysed by fructose-bisphosphate aldolase, class I: VSX76_00085; fructose-bisphosphate aldolase, class II: fba (VSX76_03700).
(5) Glycerone phosphate <=> D-Glyceraldehyde 3-phosphate. Reaction R01015 (tpiA), as in step 1 of module M00002.
(6) D-Glyceraldehyde 3-phosphate <=> 3-Phospho-D-glyceroyl phosphate. Reaction R01061 (gap, VSX76_01635), as in step 2 of module M00002. Alternatively: Reaction R01063 (VSX76_01635), as in step 2 of module M00002.
(7) 3-Phospho-D-glyceroyl phosphate <=> 3-Phospho-D-glycerate. Reaction R01512 (VSX76_03690), as in step 3 of module M00002.
(8) 3-Phospho-D-glycerate <=> 2-Phospho-D-glycerate. Reaction R01518 (gpmI), as in step 4 of module M00002.
(9) 2-Phospho-D-glycerate <=> Phosphoenolpyruvate. Reaction R00658 (eno), as in step 5 of module M00002.
(10) Phosphoenolpyruvate => Pyruvate. Reaction R00200 (pyk), as in step 6 of module M00002.

[Further reactions]
D-Fructose 1,6-bisphosphate => D-Fructose 6-phosphate. D-Fructose 1,6-bisphosphate + H2O <=> D-Fructose 6-phosphate + Orthophosphate (R00762, EC 3.1.3.11). Catalysed by fructose-1,6-bisphosphatase I: VSX76_02685, VSX76_09355.
beta-D-Glucose => beta-D-Glucose 6-phosphate. ATP + beta-D-Glucose <=> ADP + beta-D-Glucose 6-phosphate (R01600, EC 2.7.1.2). Catalysed by glucokinase: glk.
alpha-D-Glucose 6-phosphate <=> beta-D-Glucose 6-phosphate (R02739, EC 5.1.3.15, 5.3.1.9). Catalysed by glucose-6-phosphate 1-epimerase: VSX76_10925; glucose-6-phosphate isomerase: pgi.
alpha-D-Glucose 6-phosphate <=> beta-D-Fructose 6-phosphate (R02740, EC 5.3.1.9). Catalysed by glucose-6-phosphate isomerase: pgi.
Pyruvate <=> Phosphoenolpyruvate. ATP + Pyruvate + H2O <=> AMP + Phosphoenolpyruvate + Orthophosphate (R00199, EC 2.7.9.2). Catalysed by pyruvate, water dikinase: ppsA (VSX76_07480).
Acetate => Acetyl-CoA. ATP + Acetate + CoA <=> AMP + Diphosphate + Acetyl-CoA (R00235, EC 6.2.1.1). Catalysed by acetyl-CoA synthetase: acs (VSX76_08510).
Acetaldehyde <=> Acetate. Acetaldehyde + NAD+ + H2O <=> Acetate + NADH + H+ (R00710, EC 1.2.1.3). Catalysed by alcohol / (R,R)-butanediol / aldehyde dehydrogenase: VSX76_08900.
Acetaldehyde <=> Acetate. Acetaldehyde + NADP+ + H2O <=> Acetate + NADPH + H+ (R00711, EC 1.2.1.-). Catalysed by aldehyde dehydrogenase: VSX76_08515.
Ethanol <=> Acetaldehyde. Ethanol + NADP+ <=> Acetaldehyde + NADPH + H+ (R00746, EC 1.1.1.2). Catalysed by alcohol/geraniol dehydrogenase (NADP+): VSX76_08915; alcohol dehydrogenase (NADP+): VSX76_09995.
Ethanol <=> Acetaldehyde. Ethanol + NAD+ <=> Acetaldehyde + NADH + H+ (R00754, EC 1.1.1.1). Catalysed by alcohol / (R,R)-butanediol / aldehyde dehydrogenase: VSX76_08900.
D-Glucose 1-phosphate <=> alpha-D-Glucose 6-phosphate (R00959, EC 5.4.2.2). Catalysed by phosphoglucomutase: pgm (VSX76_00095), VSX76_09710; phosphomannomutase / phosphoglucomutase: VSX76_04360.
Ethanol <=> Acetaldehyde. Ethanol + 2 Ferricytochrome cL <=> Acetaldehyde + 2 Ferrocytochrome cL + 2 H+ (R09127, EC 1.1.2.7). Catalysed by methanol dehydrogenase (cytochrome c) subunit 1: VSX76_03545; methanol dehydrogenase (cytochrome c) subunit 2: VSX76_03530.

[Modules complete in this genome]
Glycolysis, core module involving three-carbon compounds (M00002)
Pyruvate oxidation, pyruvate => acetyl-CoA (M00307)
